Organism: Melanocharis versteri. Proteins placed by automatic annotation (unreviewed entries).

Sub-pathway: N-acetyl-alpha-D-glucosamine 1-phosphate from alpha-D-glucosamine 6-phosphate (route I)
Step 1 of 2: glucosamine-phosphate N-acetyltransferase (EC 2.3.1.4). Genes: Gnpnat1 (MELVER_R10423, A0A7K7ZXV9)
  D-glucosamine 6-phosphate + acetyl-CoA = N-acetyl-D-glucosamine 6-phosphate + CoA + H(+) [RHEA:10292]
Step 2 of 2: phosphoacetylglucosamine mutase (EC 5.4.2.3). Genes: Pgm3 (MELVER_R12543, A0A7K7ZPU7)
  N-acetyl-alpha-D-glucosamine 1-phosphate = N-acetyl-D-glucosamine 6-phosphate [RHEA:23804]

Sub-pathway: alpha-D-glucosamine 6-phosphate from D-fructose 6-phosphate
Step 1 of 1: glutamine--fructose-6-phosphate transaminase (isomerizing) (EC 2.6.1.16). Genes: Gfpt2 (MELVER_R06305, A0A7K7Z8N8), Gfpt1 (MELVER_R11803, A0A7K7ZFF3)
  D-fructose 6-phosphate + L-glutamine = D-glucosamine 6-phosphate + L-glutamate [RHEA:13237]

Pathway: UDP-N-acetyl-alpha-D-glucosamine biosynthesis (nucleotide-sugar biosynthesis) in Melanocharis versteri.
